Tetrahydrofolate biosynthesis in Porphyromonas gulae

Class: Cofactor biosynthesis. Proteins placed by automatic annotation (unreviewed entries).

Sub-pathway: 2-amino-4-hydroxy-6-hydroxymethyl-7,8-dihydropteridine diphosphate from 7,8-dihydroneopterin triphosphate
Step 3 of 4: dihydroneopterin aldolase (EC 4.1.2.25). Genes: HR15_09345 (A0A0A2FB83)
  7,8-dihydroneopterin = 6-hydroxymethyl-7,8-dihydropterin + glycolaldehyde [RHEA:10540]

Sub-pathway: 5,6,7,8-tetrahydrofolate from 7,8-dihydrofolate
Step 1 of 1: dihydrofolate reductase (EC 1.5.1.3). Genes: HR15_04680 (A0A0A2FC45)
  (6S)-5,6,7,8-tetrahydrofolate + NADP(+) = 7,8-dihydrofolate + NADPH + H(+) [RHEA:15009]

Not placed at a step:
Other members. Genes: HR15_05290 (A0A099WV22), HR15_00850 (A0A0A2FUC7)
